Phosphatidylethanolamine biosynthesis in Thioclava pacifica DSM 10166

Class: Phospholipid metabolism. Proteins placed by automatic annotation (unreviewed entries).

Sub-pathway: phosphatidylethanolamine from CDP-diacylglycerol
Step 2 of 2: phosphatidylserine decarboxylase (EC 4.1.1.65). Genes: psd (TP2_18025, A0A074JBY2)
  a 1,2-diacyl-sn-glycero-3-phospho-L-serine + H(+) = a 1,2-diacyl-sn-glycero-3-phosphoethanolamine + CO2 [RHEA:20828]
